One subsystem of Path2Models BMID000000141994, a genome-scale metabolic model of Oceanimonas sp. (strain GK1): 1 reaction and 1 gene.
The model assigns no subsystems; reactions are grouped by the KEGG pathway of their KEGG reaction, so a group may be only a fragment of its pathway. Arrows are two-way because the pipeline did not curate directions.

reaction | equation | compartment | EC | gene rule | PMID
S-Adenosyl-L-methionine:thiopurine S-methyltransferase | H(+) + 6-methylthiopurine + S-adenosyl-L-homocysteine <-> purine-6-thiol + S-adenosyl-L-methionine | intracellular | 2.1.1.67 | MetaCyc_GI6E_2404_MONOMER | -

Subsystem: Drug metabolism - other enzymes